A KEGG organism pathway
Organism: Sugiyamaella lignohabitans (Eukaryotes > Fungi > Ascomycetes > Dipodascomycetes)
Derived from the reference map by orthology, which does not show that the pathway is active here.

[Reactions]
- trans,trans-Farnesyl diphosphate => Presqualene diphosphate. 2 trans,trans-Farnesyl diphosphate <=> Diphosphate + Presqualene diphosphate (R00702, EC 2.5.1.21). Catalysed by farnesyl-diphosphate farnesyltransferase: ERG9 (AWJ20_4389).
- Presqualene diphosphate => Squalene. Presqualene diphosphate + NADPH + H+ <=> Diphosphate + Squalene + NADP+ (R02872, EC 2.5.1.21). Catalysed by farnesyl-diphosphate farnesyltransferase: ERG9.

Name of this pathway: Sesquiterpenoid and triterpenoid biosynthesis - Sugiyamaella lignohabitans
KEGG pathway slb00909
Class: Metabolism > Metabolism of terpenoids and polyketides
